RNA processing > RNA homeostasis > NGD No-Go Decay > Ribosome-associated Quality Control (RQC) complex > component RQC1
Cucumis sativus, MapMan bin assignment (MapMan store resource 536)

Identifier: 16.4.7.2.2
Parent bin: RNA processing > RNA homeostasis > NGD No-Go Decay > Ribosome-associated Quality Control (RQC) complex

Genes assigned to this bin (1):
- csav3_3g007140
